Bacterial chemotaxis - Paraburkholderia kururiensis
KEGG pathway phun02030
Organism: Paraburkholderia kururiensis (Prokaryotes > Bacteria > Betaproteobacteria > Paraburkholderia)
The steps and any description are KEGG's general ones. This genome's genes are matched to them by orthology.
Only part of this genome's gene assignments is listed here.
Class: Cellular Processes > Cell motility

Interactions and regulation (reference wiring, genes placed by orthology)
Key: -> activation, -| inhibition, => induced expression, =| repressed expression, --- binding, -+- dissociation, ..> indirect effect, -/- lost interaction, ... state change.
cheD -> U0042_19010 [mcp]/U0042_25885 [mcp]
U0042_00515 [cheR] -> U0042_19010 [mcp]/U0042_25885 [mcp] (methylation, inhibition)
U0042_00520 [cheB]/U0042_18760 [cheB] -> U0042_19010 [mcp]/U0042_25885 [mcp] (demethylation, inhibition)
D-Ribose -> U0042_00185 [rbsB]/U0042_02130 [rbsB]/U0042_07890 [rbsB]
Dipeptide -> U0042_18480 [dppA]

Genes
U0042_00515: protein-glutamate O-methyltransferase CheR [K00575; EC 2.1.1.80]
fliG (U0042_18560): flagellar motor switch protein FliG [K02410]
fliM (U0042_18620): flagellar motor switch protein FliM [K02416]
fliN (U0042_18615): flagellar motor switch protein FliN [K02417]
U0042_19010: methyl-accepting chemotaxis protein [K03406]
U0042_25885: methyl-accepting chemotaxis protein [K03406]
cheD (U0042_18765): chemotaxis protein CheD [K03411; EC 3.5.1.44]
U0042_00520: chemotaxis response regulator protein-glutamate methylesterase [K03412; EC 3.1.1.61, 3.5.1.44]
U0042_18760: chemotaxis response regulator protein-glutamate methylesterase [K03412; EC 3.1.1.61, 3.5.1.44]
U0042_00185: sugar ABC transporter substrate-binding protein [K10439]
U0042_02130: ABC transporter substrate-binding protein [K10439]
U0042_07890: sugar ABC transporter substrate-binding protein [K10439]
U0042_18480: ABC transporter substrate-binding protein [K12368]
